Leucopelargonidin and leucocyanidin biosynthesis

Organism: Phaseolus vulgaris
Source: Plant Reactome R-PVU-1119415

Inferred computationally, by protein orthology, from the curated rice pathway; names of forms and residue numbers follow that pathway's proteins.

Parent pathway: Secondary metabolism

Steps (the source gives no order):

Reaction 1: dihydrokaempferol + NADPH + H+ + O2 -> dihydroquercetin + NADP+ + H2O
Reaction: dihydrokaempferol + NADPH + H+ + O2 → dihydroquercetin + NADP+ + H2O
Takes place in: cytosol
Catalyst: Homologues of flavonoid-3-hydroxylase (LOC_OS10G16974.1), flavonoid 3'-monooxygenase activity (EC 1.14.14.82)
Where:
  dihydroquercetin = (+)-taxifolin
  Homologues of flavonoid-3-hydroxylase (LOC_OS10G16974.1) = any of PHAVU_003G1855001g, PHAVU_009G192400g

Reaction 2: eriodictyol+O2+alpha-ketoglutarate->dihydroquercetin+CO2+succinate
Reaction: eriodictyol + O2 + 2OG → dihydroquercetin + CO2 + SUCCA
Takes place in: cytosol
Catalyst: F3H, flavanone 3-dioxygenase activity (EC 1.14.11.9)
Where:
  2OG = 2-oxoglutarate(2-)
  SUCCA = succinate(2-)

Genes (3): F3H, PHAVU_003G1855001g, PHAVU_009G192400g